Pathway: Glycerophospholipid metabolism - Streptomyces angustmyceticus
KEGG pathway sanu00564
Organism: Streptomyces angustmyceticus (Prokaryotes > Bacteria > Actinomycetota > Streptomyces)
Genes are placed on KEGG's reference pathway by orthology. The organism may not use every step.
Class: Metabolism > Lipid metabolism

Phosphatidylcholine (PC) biosynthesis, PE => PC (module M00091, complete in this genome):
1. Phosphatidylethanolamine => Phosphatidyl-N-methylethanolamine. S-Adenosyl-L-methionine + Phosphatidylethanolamine <=> S-Adenosyl-L-homocysteine + Phosphatidyl-N-methylethanolamine (R02056, EC 2.1.1.17). Catalysed by phosphatidylethanolamine/phosphatidyl-N-methylethanolamine N-methyltransferase: K7396_28435, K7396_33290.
2. Phosphatidyl-N-methylethanolamine => Phosphatidyl-N-dimethylethanolamine. S-Adenosyl-L-methionine + Phosphatidyl-N-methylethanolamine <=> S-Adenosyl-L-homocysteine + Phosphatidyl-N-dimethylethanolamine (R03424, EC 2.1.1.71). Catalysed by phosphatidylethanolamine/phosphatidyl-N-methylethanolamine N-methyltransferase: K7396_28435, K7396_33290.
3. Phosphatidyl-N-dimethylethanolamine => Phosphatidylcholine. S-Adenosyl-L-methionine + Phosphatidyl-N-dimethylethanolamine <=> S-Adenosyl-L-homocysteine + Phosphatidylcholine (R01320, EC 2.1.1.71). Catalysed by phosphatidylethanolamine/phosphatidyl-N-methylethanolamine N-methyltransferase: K7396_28435, K7396_33290.

Phosphatidylethanolamine (PE) biosynthesis, PA => PS => PE (module M00093, complete in this genome):
1. Phosphatidate => CDP-diacylglycerol. CTP + Phosphatidate <=> Diphosphate + CDP-diacylglycerol (R01799, EC 2.7.7.41). Catalysed by phosphatidate cytidylyltransferase: K7396_10195.
2. CDP-diacylglycerol => Phosphatidylserine. CDP-diacylglycerol + L-Serine <=> CMP + Phosphatidylserine (R01800, EC 2.7.8.8). Catalysed by CDP-diacylglycerol---serine O-phosphatidyltransferase: pssA (K7396_06940).
3. Phosphatidylserine => Phosphatidylethanolamine. Phosphatidylserine <=> Phosphatidylethanolamine + CO2 (R02055, EC 4.1.1.65). Catalysed by phosphatidylserine decarboxylase: K7396_06935.

Further reactions:
- Phosphatidylcholine => Choline phosphate + 1,2-Diacyl-sn-glycerol. Phosphatidylcholine + H2O <=> 1,2-Diacyl-sn-glycerol + Choline phosphate (R01312, EC 3.1.4.3). Catalysed by phospholipase C: K7396_08140, K7396_19620, K7396_32600.
- sn-Glycero-3-phosphocholine => sn-Glycerol 3-phosphate + Choline. sn-Glycero-3-phosphocholine + H2O <=> Choline + sn-Glycerol 3-phosphate (R01030, EC 3.1.4.46). Catalysed by glycerophosphoryl diester phosphodiesterase: K7396_16080, K7396_17205, K7396_27120, K7396_29225, K7396_29980, K7396_03535.
- sn-Glycerol 3-phosphate <=> Glycerone phosphate. sn-Glycerol 3-phosphate + NAD+ <=> Glycerone phosphate + NADH + H+ (R00842, EC 1.1.1.94). Catalysed by glycerol-3-phosphate dehydrogenase (NAD(P)+): K7396_10485.
- 1-Acyl-sn-glycerol 3-phosphate => Phosphatidate. Phosphatidate + CoA <=> 1-Acyl-sn-glycerol 3-phosphate + Acyl-CoA (R02241, EC 2.3.1.51). Catalysed by 1-acyl-sn-glycerol-3-phosphate acyltransferase: K7396_26325, K7396_28055, K7396_29220, K7396_02120.
- Glycerone phosphate => sn-Glycerol 1-phosphate. sn-Glycerol 1-phosphate + NAD+ <=> Glycerone phosphate + NADH + H+ (R05679, EC 1.1.1.261). Catalysed by glycerol-1-phosphate dehydrogenase [NAD(P)+]: K7396_06260.
- Glycerone phosphate => sn-Glycerol 1-phosphate. sn-Glycerol 1-phosphate + NADP+ <=> Glycerone phosphate + NADPH + H+ (R05680, EC 1.1.1.261). Catalysed by glycerol-1-phosphate dehydrogenase [NAD(P)+]: K7396_06260.
- sn-Glycerol 3-phosphate <=> Glycerone phosphate. sn-Glycerol 3-phosphate + NADP+ <=> Glycerone phosphate + NADPH + H+ (R00844, EC 1.1.1.94). Catalysed by glycerol-3-phosphate dehydrogenase (NAD(P)+): K7396_10485.
- sn-Glycerol 3-phosphate <=> Glycerone phosphate. sn-Glycerol 3-phosphate + FAD <=> Glycerone phosphate + FADH2 (R00848, EC 1.1.5.3). Catalysed by glycerol-3-phosphate dehydrogenase: K7396_20545, K7396_28675.
- sn-Glycerol 3-phosphate => CDP-glycerol. CTP + sn-Glycerol 3-phosphate <=> Diphosphate + CDP-glycerol (R00856, EC 2.7.7.39). Catalysed by glycerol-3-phosphate cytidylyltransferase: K7396_01525.
- Phosphatidylethanolamine => Ethanolamine phosphate + 1,2-Diacyl-sn-glycerol. Phosphatidylethanolamine + H2O <=> 1,2-Diacyl-sn-glycerol + Ethanolamine phosphate (R02052, EC 3.1.4.3). Catalysed by phospholipase C: K7396_08140, K7396_19620, K7396_32600.
- sn-Glycero-3-phosphoethanolamine => Ethanolamine + sn-Glycerol 3-phosphate. sn-Glycero-3-phosphoethanolamine + H2O <=> Ethanolamine + sn-Glycerol 3-phosphate (R01470, EC 3.1.4.46). Catalysed by glycerophosphoryl diester phosphodiesterase: K7396_16080, K7396_17205, K7396_27120, K7396_29225, K7396_29980, K7396_03535.
- CDP-diacylglycerol => Phosphatidylglycerophosphate. CDP-diacylglycerol + sn-Glycerol 3-phosphate <=> CMP + Phosphatidylglycerophosphate (R01801, EC 2.7.8.5). Catalysed by CDP-diacylglycerol---glycerol-3-phosphate 3-phosphatidyltransferase: pgsA (K7396_09755).
- Phosphatidylglycerol => 1,2-Diacyl-sn-glycerol + 1,2-Diacyl-sn-glycerol. Phosphatidylglycerol + H2O <=> 1,2-Diacyl-sn-glycerol + sn-Glycerol 3-phosphate (R02027, EC 3.1.4.3). Catalysed by phospholipase C: K7396_08140, K7396_19620, K7396_32600.
- CDP-diacylglycerol + Phosphatidylglycerol => Cardiolipin. Phosphatidylglycerol + CDP-diacylglycerol <=> Cardiolipin + CMP (R02030, EC 2.7.8.41). Catalysed by cardiolipin synthase (CMP-forming): K7396_31165.
- Phosphatidylglycerol => Cardiolipin. 2 Phosphatidylglycerol <=> Cardiolipin + Glycerol (R07390, EC 2.7.8.-). Catalysed by cardiolipin synthase A/B: K7396_15050.

Modules complete in this genome:
- Phosphatidylcholine (PC) biosynthesis, PE => PC (M00091)
- Phosphatidylethanolamine (PE) biosynthesis, PA => PS => PE (M00093)
